Pyrimidine degradation in Aquisphaera giovannonii OJF2

Genome GCF_008087625.1 (Planctomycetota); 6 of 7 orthologous groups present.

- SsuD, Pyrimidine monooxygenase RutA (COG2141; EC 1.14.99.46): OJF2_RS33275 (WP_148597674.1, 337 aa), OJF2_RS35015 (WP_148597984.1, 361 aa), OJF2_RS35020 (WP_148597985.1, 388 aa), OJF2_RS37820 (WP_148598474.1, 321 aa)
  (1) uracil + FMNH2 + NADH + O2 = (Z)-3-ureidoacrylate + FMN + NAD(+) + H2O + H(+). (2) thymine + FMNH2 + NADH + O2 = (Z)-2-methylureidoacrylate + FMN + NAD(+) + H2O + H(+)
- PncA, Ureidoacrylate amidohydrolase (COG1335; EC 3.5.1.110): OJF2_RS01670 (WP_148590659.1, 212 aa), OJF2_RS06040 (WP_148592181.1, 178 aa), OJF2_RS09130 (WP_148593216.1, 207 aa), OJF2_RS26145 (WP_148596418.1, 189 aa), OJF2_RS34380 (WP_148597868.1, 226 aa)
  (1) (Z)-3-ureidoacrylate + H2O + H(+) = (Z)-3-aminoacrylate + NH4(+) + CO2. (2) (Z)-2-methylureidoacrylate + H2O + H(+) = (Z)-2-methylaminoacrylate + NH4(+) + CO2
- RidA, Enamine deaminase RidA (COG0251; EC 3.5.99.10): OJF2_RS15175 (WP_148594483.1, 145 aa), OJF2_RS16340 (WP_148594682.1, 154 aa), OJF2_RS24485 (WP_148596132.1, 411 aa)
  (1) 2-iminobutanoate + H2O = 2-oxobutanoate + NH4(+). (2) 2-iminopropanoate + H2O = pyruvate + NH4(+)
- NfnB, Malonic semialdehyde reductase (COG0778; EC 1.1.1.298): OJF2_RS12385 (WP_148594001.1, 238 aa), OJF2_RS13360 (WP_148594167.1, 202 aa), OJF2_RS20645 (WP_148595457.1, 201 aa), OJF2_RS37660 (WP_148598447.1, 225 aa)
  3-hydroxypropanoate + NADP(+) = 3-oxopropanoate + NADPH + H(+)
- YdfG, 3-hydroxy acid dehydrogenase (COG4221; 1.1.1.298;EC 1.1.1.381): OJF2_RS16140 (WP_148594647.1, 241 aa), OJF2_RS27715 (WP_261344028.1, 2267 aa), OJF2_RS27865 (WP_148596721.1, 243 aa)
  3-hydroxypropanoate + NADP(+) = 3-oxopropanoate + NADPH + H(+); L-allo-threonine + NADP(+) = aminoacetone + CO2 + NADPH
- RutF, NADH-flavin reductase (COG1853; EC 1.5.1.42): OJF2_RS17925 (WP_148594966.1, 159 aa), OJF2_RS32560 (WP_148597546.1, 195 aa), OJF2_RS35155 (WP_148598011.1, 205 aa)
  FMNH2 + NAD(+) = FMN + NADH + 2 H(+)
Not found in this genome: UraA (COG2233)
